Riboflavin biosynthesis in Janibacter alkaliphilus

Class: Cofactor biosynthesis. Proteins placed by automatic annotation (unreviewed entries).

Sub-pathway: 2-hydroxy-3-oxobutyl phosphate from D-ribulose 5-phosphate
Step 1 of 1: 3,4-dihydroxy-2-butanone-4-phosphate synthase (EC 4.1.99.12); GTP cyclohydrolase II (EC 3.5.4.25). Genes: ribBA (BJY28_000197, A0A852WZU6)
  D-ribulose 5-phosphate = (2S)-2-hydroxy-3-oxobutyl phosphate + formate + H(+) [RHEA:18457]
  GTP + 4 H2O = 2,5-diamino-6-hydroxy-4-(5-phosphoribosylamino)-pyrimidine + formate + 2 phosphate + 3 H(+) [RHEA:23704]

Sub-pathway: 5-amino-6-(D-ribitylamino)uracil from GTP
Step 2 of 4: diaminohydroxyphosphoribosylaminopyrimidine deaminase (EC 3.5.4.26); 5-amino-6-(5-phosphoribosylamino)uracil reductase (EC 1.1.1.193). Genes: BJY28_000199 (A0A852X367)
  2,5-diamino-6-hydroxy-4-(5-phosphoribosylamino)-pyrimidine + H2O + H(+) = 5-amino-6-(5-phospho-D-ribosylamino)uracil + NH4(+) [RHEA:21868]
  5-amino-6-(5-phospho-D-ribitylamino)uracil + NADP(+) = 5-amino-6-(5-phospho-D-ribosylamino)uracil + NADPH + H(+) [RHEA:17845]

Sub-pathway: riboflavin from 2-hydroxy-3-oxobutyl phosphate and 5-amino-6-(D-ribitylamino)uracil
Step 1 of 2: 6,7-dimethyl-8-ribityllumazine synthase (EC 2.5.1.78). Genes: ribH (BJY28_000196, A0A852WZP0)
  (2S)-2-hydroxy-3-oxobutyl phosphate + 5-amino-6-(D-ribitylamino)uracil = 6,7-dimethyl-8-(1-D-ribityl)lumazine + phosphate + 2 H2O + H(+) [RHEA:26152]
